CTP biosynthesis via salvage pathway in Acanthochromis polyacanthus

Class: Pyrimidine metabolism. Proteins placed by automatic annotation (unreviewed entries).

Sub-pathway: CTP from cytidine
Step 1 of 3: uridine/cytidine kinase (EC 2.7.1.48). Genes: ENSAPOG00000010584.1 (A0A3Q1EVX2), ENSAPOG00000016577.1 (A0A3Q1GKZ9), ENSAPOG00000018281.1 (A0A3Q1GL21)
  uridine + ATP = UMP + ADP + H(+) [RHEA:16825]
  cytidine + ATP = CMP + ADP + H(+) [RHEA:24674]
Step 1 of 3: uridine/cytidine kinase (EC 2.7.1.48). Genes: ENSAPOG00000010584.1 (A0A3Q1EWC0), ENSAPOG00000016090.1 (A0A3Q1FAH7), ENSAPOG00000018281.1 (A0A3Q1FHB6), ENSAPOG00000021284.1 (A0A3Q1FQR8), ENSAPOG00000004416.1 (A0A3Q1G293)
  cytidine + ATP = CMP + ADP + H(+) [RHEA:24674]
  uridine + ATP = UMP + ADP + H(+) [RHEA:16825]
